# Homologous recombination - Aquihabitans daechungensis
KEGG pathway adae03440
Organism: Aquihabitans daechungensis (Prokaryotes > Bacteria > Actinomycetota > Aquihabitans)
Derived from the reference map by orthology, which does not show that the pathway is active here.
Only part of this genome's gene assignments is listed here.
Class: Genetic Information Processing > Replication and repair

Homologous recombination (HR) is essential for the accurate repair of DNA double-strand breaks (DSBs), potentially lethal lesions. HR takes place in the late S-G2 phase of the cell cycle and involves the generation of a single-stranded region of DNA, followed by strand invasion, formation of a Holliday junction, DNA synthesis using the intact strand as a template, branch migration and resolution. It is investigated that RecA/Rad51 family proteins play a central role. The breast cancer susceptibility protein Brca2 and the RecQ helicase BLM (Bloom syndrome mutated) are tumor suppressors that maintain genome integrity, at least in part, through HR.

Genes:
ruvC (ACE2AJ_02560): crossover junction endodeoxyribonuclease RuvC [K01159; EC 3.1.21.10]
ACE2AJ_11160: replicative DNA helicase [K02314; EC 5.6.2.3]
dnaG (ACE2AJ_20390): DNA primase [K02316; EC 2.7.7.101]
dnaX (ACE2AJ_10570): DNA polymerase III subunit gamma/tau [K02343; EC 2.7.7.7]
ssb (ACE2AJ_11175): single-strand DNA-binding protein [K03111]
ruvB (ACE2AJ_02550): holliday junction DNA helicase RuvB [K03551; EC 5.6.2.4]
recA (ACE2AJ_19700): recombination protein RecA [K03553]
recO (ACE2AJ_20365): DNA repair protein RecO (recombination protein O) [K03584]
recF (ACE2AJ_11350): DNA replication and repair protein RecF [K03629]
recG (ACE2AJ_03670): ATP-dependent DNA helicase RecG [K03655; EC 5.6.2.4]
pcrA (ACE2AJ_07390): DNA helicase PcrA [K03657; EC 5.6.2.4]
